Organism: Lolium perenne
Source: MapMan bin assignment (PLAZA 5.0)

Genes assigned to this bin (1):
- V3.Lp_chr4_0G4048

MapMan bin: Cell cycle organisation > DNA replication > elongation > DNA-tracking platform > PCNA sliding clamp loader complex > component RFC3
Identifier: 13.2.3.4.2.3
Parent bin: Cell cycle organisation > DNA replication > elongation > DNA-tracking platform > PCNA sliding clamp loader complex
